Toll-like receptor signaling pathway - Siniperca chuatsi (mandarin fish)
KEGG pathway schu04620
Organism: Siniperca chuatsi (mandarin fish) (Eukaryotes > Animals > Fishes > other Teleostei)
Genes are placed on KEGG's reference pathway by orthology. The organism may not use every step.
Class: Organismal Systems > Immune system

Specific families of pattern recognition receptors are responsible for detecting microbial pathogens and generating innate immune responses. Toll-like receptors (TLRs) are membrane-bound receptors identified as homologs of Toll in Drosophila. Mammalian TLRs are expressed on innate immune cells, such as macrophages and dendritic cells, and respond to the membrane components of Gram-positive or Gram-negative bacteria. Pathogen recognition by TLRs provokes rapid activation of innate immunity by inducing production of proinflammatory cytokines and upregulation of costimulatory molecules. TLR signaling pathways are separated into two groups: a MyD88-dependent pathway that leads to the production of proinflammatory cytokines with quick activation of NF-{kappa}B and MAPK, and a MyD88-independent pathway associated with the induction of IFN-beta and IFN-inducible genes, and maturation of dendritic cells with slow activation of NF-{kappa}B and MAPK.

## Interactions and regulation (reference wiring, genes placed by orthology)
tlr1 binds tlr18 group (tlr18, 122870109 [TLR2], 122874079 [TLR2], 122880368 [TLR2]).
tlr18 group activates 122867758 [RAC1]/122869368 [RAC1] and the complex of myd88 + tollip + 122879586 [TIRAP].
122867758 [RAC1]/122869368 [RAC1] activates pik3cb group (pik3cb, pik3cd, pik3r1, pik3r3b, pik3r2, 122870088 [PIK3CA_B_D], 122878181 [PIK3CA_B_D], 122886592 [PIK3CA_B_D], 122876770 [PIK3R1_2_3], 122878127 [PIK3R1_2_3], 122887535 [PIK3R1_2_3]).
pik3cb group indirectly activates akt1 group (akt1, akt3b, akt2, akt3a, 122888423 [AKT]).
akt1 group indirectly activates nfkb1/rela.
nfkb1/rela induces expression of tnfa, 122876711 [IL1B], 122864664 [IL6], il12a group (il12a, il12b2, il12ba, il12bb) and cxcl19/122873767 [IL8].
myd88 activates fadd and the complex of irak1 + irak4.
fadd activates casp10/casp8/122886613 [CASP8].
The complex of irak1 + irak4 activates traf6.
traf6 activates map3k7/122861795 [MAP3K7] and irf5.
map3k7/122861795 [MAP3K7] activates ikbkb, map2k6/122868911 [MAP2K6] and map2k4b/map2k7/122868882 [MAP2K4] by phosphorylation.
ikbkb phosphorylates nfkbiab/nfkbiaa.
nfkbiab/nfkbiaa inhibits nfkb1/rela.
map2k4b/map2k7/122868882 [MAP2K4] phosphorylates mapk10 group (mapk10, mapk8b, mapk9, mapk8a).
mapk10 group phosphorylates fosaa group (fosaa, fosab, june, jun, si:ch211-153j24.3, 122887568 [JUN]).
fosaa group induces expression of tnfa, 122876711 [IL1B], 122864664 [IL6], il12a group and cxcl19/122873767 [IL8].
map2k6/122868911 [MAP2K6] phosphorylates mapk14b group (mapk14b, mapk11, mapk12a, mapk13, mapk14a, 122871339 [P38], zgc:171775).
mapk14b group activates fosaa group.
irf5 induces expression of tnfa, 122876711 [IL1B], 122864664 [IL6], il12a group, cxcl19/122873767 [IL8] and ifnphi1/122867615 [IFNA]/122867624 [IFNA].
The complex of myd88 + 122879586 [TIRAP] activates traf6.
tab1 binds tab2 and map3k7/122861795 [MAP3K7].
The complex of ikbkb + 122868207 [IKBKA]/122884588 [IKBKA] + ikbkg activates nfkb1.
122863272 [TLR5]/122863659 [TLR5] activates myd88.
ripk1l inhibits traf6.
map3k8 inhibits nfkb1.
map3k8 phosphorylates map2k1/map2k2a/map2k2b.
map2k1/map2k2a/map2k2b phosphorylates mapk1.
mapk1 activates fosaa group.
tlr3 activates ticam1.
ticam1 activates traf3 and the complex of traf6 + ripk1l.
The complex of traf6 + ripk1l activates map3k7/122861795 [MAP3K7].
traf3 activates the complex of tbk1 + ikbke.
The complex of tbk1 + ikbke activates irf7 and irf3 by phosphorylation.
irf7 induces expression of ifnphi1/122867615 [IFNA]/122867624 [IFNA].
irf3 induces expression of cd40/122882071 [TNFRSF5], 122879449 [CD86], 122875929 [CXCL10] and 122884604 [CXCL9].
tlr9/tlr7/122885972 [TLR8] binds myd88.
myd88 activates irak1.
irak4 binds traf6.
irak4 activates irak1 by phosphorylation.
irak1 activates irf7 by phosphorylation.
traf6 activates irf7 by phosphorylation.
122868207 [IKBKA]/122884588 [IKBKA] phosphorylates irf7.
jak1 activates the complex of irf9 + stat2 + stat1a/122885811 [STAT1].
The complex of irf9 + stat2 + stat1a/122885811 [STAT1] induces expression of 122875929 [CXCL10].
tyk2 activates the complex of irf9 + stat2 + stat1a/122885811 [STAT1].
stat1a/122885811 [STAT1] induces expression of 122884604 [CXCL9].

## Genes
122870088: phosphatidylinositol-4,5-bisphosphate 3-kinase catalytic subunit alpha/beta/delta [K00922; EC 2.7.1.153]
122878181: phosphatidylinositol-4,5-bisphosphate 3-kinase catalytic subunit alpha/beta/delta [K00922; EC 2.7.1.153]
pik3cb (122878474): phosphatidylinositol 4,5-bisphosphate 3-kinase catalytic subunit beta isoform isoform X1 [K00922; EC 2.7.1.153]
pik3cd (122883224): phosphatidylinositol 4,5-bisphosphate 3-kinase catalytic subunit delta isoform isoform X1 [K00922; EC 2.7.1.153]
122886592: phosphatidylinositol-4,5-bisphosphate 3-kinase catalytic subunit alpha/beta/delta [K00922; EC 2.7.1.153]
122864988: cathepsin K [K01371; EC 3.4.22.38]
ctsk (122882285): cathepsin K isoform X1 [K01371; EC 3.4.22.38]
fadd (122876412): protein FADD [K02373]
nfkb1 (122880708): nuclear factor NF-kappa-B p105 subunit isoform X1 [K02580]
pik3r1 (122865334): phosphatidylinositol 3-kinase regulatory subunit alpha isoform X1 [K02649]
122876770: phosphoinositide-3-kinase regulatory subunit alpha/beta/delta [K02649]
pik3r3b (122877580): phosphoinositide-3-kinase, regulatory subunit 3b (gamma) isoform X1 [K02649]
122878127: phosphoinositide-3-kinase regulatory subunit alpha/beta/delta [K02649]
pik3r2 (122887224): phosphatidylinositol 3-kinase regulatory subunit beta [K02649]
122887535: phosphoinositide-3-kinase regulatory subunit alpha/beta/delta [K02649]
ripk1l (122887413): receptor-interacting serine/threonine-protein kinase 1 [K02861; EC 2.7.11.1]
tnfa (122864206): tumor necrosis factor a (TNF superfamily, member 2) [K03156]
122882071: tumor necrosis factor receptor superfamily member 5 [K03160]
cd40 (122883288): tumor necrosis factor receptor superfamily member 5 [K03160]
traf3 (122861810): TNF receptor-associated factor 3 isoform X1 [K03174]
traf6 (122870990): TNF receptor-associated factor 6 [K03175; EC 2.3.2.27]
map2k1 (122875138): dual specificity mitogen-activated protein kinase kinase 1 [K04368; EC 2.7.12.2]
map2k2a (122877476): dual specificity mitogen-activated protein kinase kinase 2a [K04369; EC 2.7.12.2]
map2k2b (122886281): dual specificity mitogen-activated protein kinase kinase 2b [K04369; EC 2.7.12.2]
mapk1 (122876093): mitogen-activated protein kinase 1 [K04371; EC 2.7.11.24]
fosaa (122862302): proto-oncogene c-Fos isoform X1 [K04379]
fosab (122862755): v-fos FBJ murine osteosarcoma viral oncogene homolog Ab [K04379]
si:ch211-153j24.3 (122862756): proto-oncogene c-Fos [K04379]
122867758: ras-related C3 botulinum toxin substrate 1-like isoform X1 [K04392]
122869368: ras-related C3 botulinum toxin substrate 1 isoform X1 [K04392]
casp10 (122885921): caspase-8 [K04398; EC 3.4.22.61]
casp8 (122886611): caspase-8 isoform X1 [K04398; EC 3.4.22.61]
122886613: caspase 8 [K04398; EC 3.4.22.61]
tab1 (122871523): TGF-beta-activated kinase 1 and MAP3K7-binding protein 1 isoform X1 [K04403]
tab2 (122863405): TGF-beta-activated kinase 1 and MAP3K7-binding protein 2 isoform X1 [K04404]
map3k8 (122866695): mitogen-activated protein kinase kinase kinase 8 isoform X1 [K04415; EC 2.7.11.25]
122861795: mitogen-activated protein kinase kinase kinase 7-like isoform X1 [K04427; EC 2.7.11.25]
map3k7 (122862874): mitogen-activated protein kinase kinase kinase 7 isoform X1 [K04427; EC 2.7.11.25]
map2k4b (122867152): dual specificity mitogen-activated protein kinase kinase 4b isoform X1 [K04430; EC 2.7.12.2]
122868882: dual specificity mitogen-activated protein kinase kinase 4 isoform X1 [K04430; EC 2.7.12.2]
map2k7 (122870668): dual specificity mitogen-activated protein kinase kinase 7 isoform X1 [K04431; EC 2.7.12.2]
map2k6 (122867604): dual specificity mitogen-activated protein kinase kinase 6 [K04433; EC 2.7.12.2]
122868911: dual specificity mitogen-activated protein kinase kinase 6-like [K04433; EC 2.7.12.2]
mapk10 (122865666): mitogen-activated protein kinase 10 isoform X1 [K04440; EC 2.7.11.24]
mapk8b (122867451): mitogen-activated protein kinase 8 isoform X1 [K04440; EC 2.7.11.24]
mapk9 (122880393): mitogen-activated protein kinase 9 isoform X1 [K04440; EC 2.7.11.24]
mapk8a (122883942): mitogen-activated protein kinase 8 isoform X1 [K04440; EC 2.7.11.24]
mapk14b (122868217): mitogen-activated protein kinase 14B isoform X1 [K04441; EC 2.7.11.24]
mapk11 (122871338): mitogen-activated protein kinase 11 [K04441; EC 2.7.11.24]
122871339: mitogen-activated protein kinase 12-like [K04441; EC 2.7.11.24]
mapk12a (122874303): mitogen-activated protein kinase 12 isoform X1 [K04441; EC 2.7.11.24]
zgc:171775 (122882679): STKc_p38 domain-containing protein isoform X1 [K04441; EC 2.7.11.24]
mapk13 (122883274): mitogen-activated protein kinase 13 [K04441; EC 2.7.11.24]
mapk14a (122883528): mitogen-activated protein kinase 14A isoform X1 [K04441; EC 2.7.11.24]
june (122865896): junE proto-oncogene, AP-1 transcription factor subunit [K04448]
jun (122878280): transcription factor AP-1 [K04448]
122887568: transcription factor AP-1-like isoform X1 [K04448]
akt1 (122861346): RAC-alpha serine/threonine-protein kinase [K04456; EC 2.7.11.1]
akt3b (122873144): RAC-gamma serine/threonine-protein kinase [K04456; EC 2.7.11.1]
akt2 (122878451): RAC-beta serine/threonine-protein kinase [K04456; EC 2.7.11.1]
akt3a (122884935): RAC-gamma serine/threonine-protein kinase isoform X1 [K04456; EC 2.7.11.1]
122888423: RAC-beta serine\/threonine-protein kinase-like [K04456; EC 2.7.11.1]
122868207: inhibitor of nuclear factor kappa-B kinase subunit alpha-like [K04467; EC 2.7.11.10]
122884588: LOW QUALITY PROTEIN: inhibitor of nuclear factor kappa-B kinase subunit alpha-like [K04467; EC 2.7.11.10]
122876711: interleukin-1 beta-like [K04519]
irf9 (122866322): interferon regulatory factor 9 [K04693]
myd88 (122866653): myeloid differentiation primary response protein MyD88 isoform X1 [K04729]
irak1 (122882853): interleukin-1 receptor-associated kinase 1 isoform X1 [K04730; EC 2.7.11.1]
irak4 (122874968): interleukin-1 receptor-associated kinase 4 [K04733; EC 2.7.11.1]
nfkbiab (122862269): nuclear factor of kappa light polypeptide gene enhancer in B-cells inhibitor, alpha b [K04734]
nfkbiaa (122863348): nuclear factor of kappa light polypeptide gene enhancer in B-cells inhibitor, alpha a [K04734]
rela (122870615): transcription factor p65 isoform X1 [K04735]
tlr1 (122880333): toll-like receptor 1 [K05398]
bpifcl (122882729): lipopolysaccharide-binding protein [K05399]
tlr3 (122873670): toll-like receptor 3 [K05401]
tollip (122873046): toll-interacting protein [K05402]
122879586: toll/interleukin-1 receptor domain-containing adapter protein isoform X1 [K05403]
tlr9 (122882454): toll-like receptor 7 [K05404]
tlr7 (122885971): toll-like receptor 7 [K05404]
122864664: interleukin 6 [K05405]
il12a (122878743): interleukin-12 subunit alpha isoform X1 [K05406]
tbk1 (122871438): serine/threonine-protein kinase TBK1 isoform X1 [K05410; EC 2.7.11.10]
irf3 (122868143): interferon regulatory factor 3 isoform X1 [K05411]
122879449: uncharacterized protein LOC122879449 isoform X1 [K05413]
122867615: interferon a3-like isoform X1 [K05414]
122867624: interferon a3-like isoform X1 [K05414]
ifnphi1 (122869125): interferon phi 1 [K05414]
122884604: C-X-C motif chemokine 9-like [K05416]
il12b2 (122875711): interleukin-12 subunit beta isoform X1 [K05425]
il12ba (122880857): interleukin 12Ba isoform X1 [K05425]
il12bb (122888396): interleukin-12 subunit beta [K05425]
ticam1 (122887165): toll-like receptor adapter molecule 1 [K05842]
ikbkb (122875692): inhibitor of nuclear factor kappa-B kinase subunit beta [K07209; EC 2.7.11.10]
ikbkg (122883045): NF-kappa-B essential modulator isoform X1 [K07210]
ikbke (122867775): inhibitor of nuclear factor kappa-B kinase subunit epsilon [K07211; EC 2.7.11.10]
irf5 (122870965): interferon regulatory factor 5 isoform X1 [K09446]
irf7 (122874789): interferon regulatory factor 7 isoform X1 [K09447]
cxcl19 (122870413): C-X-C motif chemokine 19 [K10030]
122873767: interleukin-8-like [K10030]
122870109: toll-like receptor 2 type-2 [K10159]
122874079: LOW QUALITY PROTEIN: toll-like receptor 2 [K10159]
122880368: toll-like receptor 2 isoform X1 [K10159]
tlr18 (122881275): toll-like receptor 18 [K10159]
122863272: toll-like receptor 5 [K10168]
122863659: toll-like receptor 5 isoform X1 [K10168]
122885972: toll-like receptor 8 [K10170]
jak1 (122878395): tyrosine-protein kinase JAK1 [K11217; EC 2.7.10.2]
tyk2 (122868558): non-receptor tyrosine-protein kinase TYK2 [K11219; EC 2.7.10.2]
stat1a (122871839): signal transducer and activator of transcription 1a isoform X1 [K11220]
122885811: signal transducer and activator of transcription 1-alpha/beta-like isoform X1 [K11220]
stat2 (122867140): signal transducer and activator of transcription 2 isoform X1 [K11221]
122875929: C-X-C motif chemokine 10-like [K12671]
